# Mmp1a
Organism: Mus musculus (translated from human by orthology)
Modification: cleavage
Protein name: Interstitial collagenase A

Substrates and sites (the sources may list a subunit or partner of the modifying enzyme):
Ccl7: Gly27 [HPRD; PMID 10947989, 12149192]
Col1a1: Gly777 [SIGNOR; PMID 17318226]
Col1a2: Gly775 [SIGNOR; PMID 17318226]
Col2a1: Gly907 [SIGNOR; PMID 8609233]
Col3a1: Gly776 [SIGNOR; PMID 17318226]